Fructose and mannose metabolism in Selenomonadaceae bacterium UBA2829 (metagenomic species pangenome msp_0994)
Subsystem of Gut microbiome atlas model msp_0994, a genome-scale metabolic model of Selenomonadaceae bacterium UBA2829 (metagenomic species pangenome msp_0994). It holds 12 reactions.
The model file names no subsystems; reactions are grouped by the subsystem or pathway that their identifiers have in BiGG, VMH, KEGG or MetaCyc, so a group may be only a fragment of its pathway.

1. ATP:D-glucose 6-phosphotransferase, EC 2.7.1.1, 2.7.1.7
   ATP + D-Mannose -> ADP + D-mannose-6-phosphate  (cytosol)

2. D-Mannose 6-phosphate 1,6-phosphomutase, EC 5.4.2.8
   D-mannose-6-phosphate <-> D-Mannose1-phosphate  (cytosol)

3. GTP:alpha-D-mannose-1-phosphate guanylyltransferase, EC 2.7.7.13
   GTP + D-Mannose1-phosphate <-> PPi + GDP-mannose  (cytosol)

4. L-Fuculose-1-phosphate lactaldehyde-lyase, EC 4.1.2.17
   L-Fuculose1-phosphate <-> Glycerone-phosphate + L-Lactaldehyde  (cytosol)

5. Protein-N(pai)-phosphohistidine:sugar N(pai)-phosphotransferase, EC 2.7.1.69
   H+ + D-Mannose + Protein N-pros-phosphohistidine -> D-mannose-6-phosphate + Protein histidine  (cytosol)

6. Protein-N(pai)-phosphohistidine:sugar N(pai)-phosphotransferase, EC 2.7.1.69
   H+ + D-Mannitol + Protein N-pros-phosphohistidine -> D-mannitol-1-phosphate + Protein histidine  (cytosol)

7. Protein-N(pai)-phosphohistidine:sugar N(pai)-phosphotransferase, EC 2.7.1.69
   H+ + D-Fructose + Protein N-pros-phosphohistidine -> D-fructose-1-phosphate + Protein histidine  (cytosol)

8. ATP:D-fructose-1-phosphate 6-phosphotransferase, EC 2.7.1.56
   ATP + D-fructose-1-phosphate -> ADP + D-fructose-1,6-bisphosphate  (cytosol)

9. D-Fructose 1-phosphate D-glyceraldehyde-3-phosphate-lyase, EC 4.1.2.13
   D-fructose-1-phosphate -> Glycerone-phosphate + D-Glyceraldehyde  (cytosol)

10. Protein-N(pai)-phosphohistidine:sugar N(pai)-phosphotransferase, EC 2.7.1.69
   H+ + L-Sorbose + Protein N-pros-phosphohistidine -> L-Sorbose 1P + Protein histidine  (cytosol)

11. rxn02313, EC 1.1.1.-
   NADPH + H+ + L-Sorbose 1P -> NADP + Sorbitol 6-phosphate  (cytosol)

12. Protein-N(pai)-phosphohistidine:sugar N(pai)-phosphotransferase, EC 2.7.1.69
   H+ + Sorbitol + Protein N-pros-phosphohistidine -> Sorbitol 6-phosphate + Protein histidine  (cytosol)